MapMan bin: Phytohormone action > abscisic acid > biosynthesis > zeaxanthin epoxidase (ABA1)
Species: Durio zibethinus
Database: MapMan bin assignment (PLAZA 5.0)
Identifier: 11.1.1.1
Parent bin: Phytohormone action > abscisic acid > biosynthesis

Genes assigned to this bin (2):
- Duzib187G0827
- Duzib147G1525
